Organism: Martelella mediterranea DSM 17316. Proteins placed by automatic annotation (unreviewed entries).

Sub-pathway: phosphatidylethanolamine from CDP-diacylglycerol
Step 2 of 2: phosphatidylserine decarboxylase (EC 4.1.1.65). Genes: psd (Mame_02641, A0A1U9Z2P4)
  a 1,2-diacyl-sn-glycero-3-phospho-L-serine + H(+) = a 1,2-diacyl-sn-glycero-3-phosphoethanolamine + CO2 [RHEA:20828]

Pathway: phosphatidylethanolamine biosynthesis (phospholipid metabolism) in Martelella mediterranea DSM 17316.
